Organism: Loigolactobacillus rennini DSM 20253. Proteins placed by automatic annotation (unreviewed entries).

Sub-pathway: formate from pyruvate
Step 1 of 1: formate C-acetyltransferase (EC 2.3.1.54). Genes: FC24_GL000784 (A0A0R2DE90)
  formate + acetyl-CoA = pyruvate + CoA [RHEA:11844]

Pathway: pyruvate fermentation (fermentation) in Loigolactobacillus rennini DSM 20253.
